# RNA processing > mRNA silencing > miRNA pathway > RNA-induced silencing complex (RISC) assembly and export > miRNA nuclear export factor (HASTY)

Organism: Solanum lycopersicum
Source: MapMan bin assignment (MapMan store resource 539)

Genes assigned to this bin (1):
- LOC101250741 (protein HASTY 1)

Identifier: 16.5.2.2.6
Parent bin: RNA processing > mRNA silencing > miRNA pathway > RNA-induced silencing complex (RISC) assembly and export
